Path2Models BMID000000141515: Styrene degradation
Organism: Vulcanisaeta distributa (strain DSM 14429 / JCM 11212 / NBRC 100878 / IC-017)
2 reactions and 3 genes.
The model assigns no subsystems; reactions are grouped by the KEGG pathway of their KEGG reaction, so a group may be only a fragment of its pathway. Arrows are two-way because the pipeline did not curate directions.

1. R05509, EC 2.8.3.12
   acetate + acryloyl-CoA(4-) ⇌ acrylate + acetyl-CoA(4-)  (intracellular)
   Genes: VDIS_RS08805 [Vdis_1785] or VDIS_RS08810 [Vdis_1786]
   KEGG R05509

2. 4-fumarylacetoacetate fumarylhydrolase, EC 3.7.1.2
   H2O + 4-fumarylacetoacetate(2-) ⇌ H(+) + acetoacetate + fumarate(2-)  (intracellular)
   Genes: MetaCyc_GHT7_1932_MONOMER
   KEGG R01364